Regulon: Kalax.0677s0020 targets (part 1 of 3)
Species: Kalanchoe marnieriana
Database: PlantRegMap
Method: promoter scan with the factor's binding motif, no further support

Genes with the motif in their promoter (3962):
Kalax.0001s0030, Kalax.0001s0038, Kalax.0001s0039, Kalax.0001s0045, Kalax.0001s0049, Kalax.0001s0082, Kalax.0001s0087, Kalax.0001s0090, Kalax.0001s0092, Kalax.0001s0126, Kalax.0001s0132, Kalax.0001s0149, Kalax.0001s0151, Kalax.0001s0162, Kalax.0001s0186, Kalax.0001s0201, Kalax.0001s0220, Kalax.0001s0222, Kalax.0001s0227, Kalax.0001s0240, Kalax.0001s0248, Kalax.0001s0251, Kalax.0001s0268, Kalax.0001s0270, Kalax.0001s0278,
Kalax.0001s0280, Kalax.0002s0024, Kalax.0002s0034, Kalax.0002s0035, Kalax.0002s0060, Kalax.0002s0065, Kalax.0002s0070, Kalax.0002s0085, Kalax.0002s0101, Kalax.0002s0103, Kalax.0002s0107, Kalax.0002s0108, Kalax.0002s0118, Kalax.0002s0123, Kalax.0002s0127, Kalax.0002s0128, Kalax.0002s0133, Kalax.0002s0134, Kalax.0002s0135, Kalax.0002s0155, Kalax.0002s0161, Kalax.0002s0162, Kalax.0002s0203, Kalax.0002s0236, Kalax.0002s0264,
Kalax.0002s0268, Kalax.0002s0282, Kalax.0002s0286, Kalax.0002s0292, Kalax.0002s0314, Kalax.0002s0315, Kalax.0002s0334, Kalax.0003s0002, Kalax.0003s0003, Kalax.0003s0006, Kalax.0003s0007, Kalax.0003s0059, Kalax.0003s0132, Kalax.0003s0137, Kalax.0003s0147, Kalax.0003s0158, Kalax.0003s0164, Kalax.0003s0166, Kalax.0003s0177, Kalax.0003s0195, Kalax.0003s0196, Kalax.0003s0198, Kalax.0003s0220, Kalax.0003s0226, Kalax.0003s0238,
Kalax.0003s0241, Kalax.0003s0243, Kalax.0003s0252, Kalax.0003s0266, Kalax.0003s0268, Kalax.0003s0288, Kalax.0003s0294, Kalax.0004s0014, Kalax.0004s0023, Kalax.0004s0024, Kalax.0004s0040, Kalax.0004s0048, Kalax.0004s0059, Kalax.0004s0075, Kalax.0004s0077, Kalax.0004s0108, Kalax.0004s0145, Kalax.0004s0149, Kalax.0004s0150, Kalax.0004s0163, Kalax.0004s0164, Kalax.0004s0172, Kalax.0004s0216, Kalax.0004s0225, Kalax.0004s0238,
Kalax.0004s0241, Kalax.0004s0243, Kalax.0004s0259, Kalax.0004s0268, Kalax.0004s0276, Kalax.0004s0284, Kalax.0004s0289, Kalax.0004s0301, Kalax.0004s0312, Kalax.0005s0005, Kalax.0005s0036, Kalax.0005s0048, Kalax.0005s0053, Kalax.0005s0062, Kalax.0005s0150, Kalax.0005s0152, Kalax.0005s0165, Kalax.0005s0179, Kalax.0005s0185, Kalax.0005s0197, Kalax.0005s0202, Kalax.0005s0203, Kalax.0005s0209, Kalax.0005s0219, Kalax.0005s0222,
Kalax.0005s0247, Kalax.0005s0250, Kalax.0005s0256, Kalax.0005s0260, Kalax.0005s0263, Kalax.0005s0265, Kalax.0005s0280, Kalax.0005s0285, Kalax.0005s0291, Kalax.0005s0297, Kalax.0005s0299, Kalax.0006s0026, Kalax.0006s0027, Kalax.0006s0051, Kalax.0006s0080, Kalax.0006s0090, Kalax.0006s0091, Kalax.0006s0108, Kalax.0006s0109, Kalax.0006s0111, Kalax.0006s0132, Kalax.0006s0138, Kalax.0006s0140, Kalax.0006s0141, Kalax.0006s0154,
Kalax.0006s0156, Kalax.0006s0160, Kalax.0006s0164, Kalax.0006s0178, Kalax.0006s0184, Kalax.0006s0189, Kalax.0006s0221, Kalax.0006s0223, Kalax.0006s0229, Kalax.0006s0256, Kalax.0006s0269, Kalax.0006s0278, Kalax.0007s0007, Kalax.0007s0014, Kalax.0007s0034, Kalax.0007s0038, Kalax.0007s0043, Kalax.0007s0092, Kalax.0007s0134, Kalax.0007s0146, Kalax.0007s0147, Kalax.0007s0149, Kalax.0007s0157, Kalax.0007s0159, Kalax.0007s0193,
Kalax.0007s0213, Kalax.0007s0220, Kalax.0007s0225, Kalax.0008s0008, Kalax.0008s0031, Kalax.0008s0057, Kalax.0008s0074, Kalax.0008s0101, Kalax.0008s0107, Kalax.0008s0108, Kalax.0008s0140, Kalax.0008s0159, Kalax.0008s0160, Kalax.0008s0190, Kalax.0008s0193, Kalax.0008s0203, Kalax.0008s0206, Kalax.0009s0001, Kalax.0009s0029, Kalax.0009s0030, Kalax.0009s0031, Kalax.0009s0041, Kalax.0009s0060, Kalax.0009s0063, Kalax.0009s0076,
Kalax.0009s0091, Kalax.0009s0093, Kalax.0009s0107, Kalax.0009s0110, Kalax.0009s0111, Kalax.0009s0126, Kalax.0009s0127, Kalax.0009s0145, Kalax.0009s0156, Kalax.0009s0164, Kalax.0009s0186, Kalax.0009s0192, Kalax.0009s0232, Kalax.0009s0235, Kalax.0009s0261, Kalax.0009s0291, Kalax.0010s0001, Kalax.0010s0036, Kalax.0010s0039, Kalax.0010s0044, Kalax.0010s0075, Kalax.0010s0091, Kalax.0010s0092, Kalax.0010s0093, Kalax.0010s0105,
Kalax.0010s0113, Kalax.0010s0143, Kalax.0010s0147, Kalax.0010s0154, Kalax.0010s0176, Kalax.0010s0183, Kalax.0010s0190, Kalax.0010s0261, Kalax.0010s0264, Kalax.0010s0272, Kalax.0010s0279, Kalax.0010s0280, Kalax.0011s0015, Kalax.0011s0028, Kalax.0011s0030, Kalax.0011s0039, Kalax.0011s0042, Kalax.0011s0061, Kalax.0011s0062, Kalax.0011s0066, Kalax.0011s0071, Kalax.0011s0076, Kalax.0011s0104, Kalax.0011s0117, Kalax.0011s0159,
Kalax.0011s0167, Kalax.0011s0171, Kalax.0011s0172, Kalax.0011s0181, Kalax.0011s0193, Kalax.0011s0199, Kalax.0011s0213, Kalax.0012s0010, Kalax.0012s0035, Kalax.0012s0044, Kalax.0012s0057, Kalax.0012s0081, Kalax.0012s0084, Kalax.0012s0085, Kalax.0012s0096, Kalax.0012s0097, Kalax.0012s0110, Kalax.0012s0117, Kalax.0012s0119, Kalax.0012s0123, Kalax.0012s0180, Kalax.0012s0183, Kalax.0012s0190, Kalax.0012s0218, Kalax.0012s0243,
Kalax.0012s0246, Kalax.0012s0247, Kalax.0012s0261, Kalax.0012s0264, Kalax.0013s0033, Kalax.0013s0034, Kalax.0013s0035, Kalax.0013s0045, Kalax.0013s0060, Kalax.0013s0077, Kalax.0013s0083, Kalax.0013s0092, Kalax.0013s0100, Kalax.0013s0111, Kalax.0013s0112, Kalax.0013s0127, Kalax.0013s0144, Kalax.0013s0152, Kalax.0013s0178, Kalax.0013s0179, Kalax.0013s0188, Kalax.0013s0196, Kalax.0013s0228, Kalax.0013s0262, Kalax.0013s0276,
Kalax.0014s0004, Kalax.0014s0015, Kalax.0014s0030, Kalax.0014s0038, Kalax.0014s0062, Kalax.0014s0100, Kalax.0014s0118, Kalax.0014s0120, Kalax.0014s0149, Kalax.0014s0160, Kalax.0014s0165, Kalax.0014s0175, Kalax.0014s0179, Kalax.0015s0009, Kalax.0015s0076, Kalax.0015s0106, Kalax.0015s0110, Kalax.0015s0122, Kalax.0015s0132, Kalax.0015s0137, Kalax.0015s0139, Kalax.0015s0156, Kalax.0015s0164, Kalax.0015s0179, Kalax.0015s0195,
Kalax.0015s0197, Kalax.0015s0204, Kalax.0016s0002, Kalax.0016s0009, Kalax.0016s0021, Kalax.0016s0023, Kalax.0016s0027, Kalax.0016s0028, Kalax.0016s0047, Kalax.0016s0059, Kalax.0016s0060, Kalax.0016s0076, Kalax.0016s0077, Kalax.0016s0082, Kalax.0016s0087, Kalax.0016s0091, Kalax.0016s0114, Kalax.0016s0121, Kalax.0016s0123, Kalax.0016s0150, Kalax.0016s0158, Kalax.0016s0162, Kalax.0016s0164, Kalax.0016s0170, Kalax.0016s0201,
Kalax.0016s0216, Kalax.0016s0218, Kalax.0016s0225, Kalax.0016s0237, Kalax.0017s0022, Kalax.0017s0031, Kalax.0017s0082, Kalax.0017s0083, Kalax.0017s0114, Kalax.0017s0115, Kalax.0017s0151, Kalax.0017s0158, Kalax.0017s0184, Kalax.0017s0192, Kalax.0017s0222, Kalax.0018s0024, Kalax.0018s0036, Kalax.0018s0064, Kalax.0018s0065, Kalax.0018s0085, Kalax.0018s0092, Kalax.0018s0106, Kalax.0018s0116, Kalax.0018s0133, Kalax.0018s0134,
Kalax.0018s0143, Kalax.0018s0173, Kalax.0018s0183, Kalax.0018s0193, Kalax.0019s0014, Kalax.0019s0093, Kalax.0019s0112, Kalax.0019s0121, Kalax.0019s0141, Kalax.0019s0144, Kalax.0019s0167, Kalax.0020s0014, Kalax.0020s0029, Kalax.0020s0046, Kalax.0020s0047, Kalax.0020s0087, Kalax.0020s0091, Kalax.0020s0098, Kalax.0020s0111, Kalax.0020s0119, Kalax.0020s0120, Kalax.0020s0151, Kalax.0020s0187, Kalax.0020s0194, Kalax.0021s0015,
Kalax.0021s0029, Kalax.0021s0058, Kalax.0021s0068, Kalax.0021s0073, Kalax.0021s0085, Kalax.0021s0101, Kalax.0021s0111, Kalax.0021s0113, Kalax.0021s0114, Kalax.0021s0115, Kalax.0022s0019, Kalax.0022s0037, Kalax.0022s0051, Kalax.0022s0066, Kalax.0022s0123, Kalax.0022s0127, Kalax.0022s0130, Kalax.0022s0134, Kalax.0022s0150, Kalax.0022s0155, Kalax.0022s0159, Kalax.0022s0160, Kalax.0022s0177, Kalax.0022s0193, Kalax.0022s0209,
Kalax.0023s0050, Kalax.0023s0070, Kalax.0023s0072, Kalax.0023s0093, Kalax.0023s0122, Kalax.0023s0123, Kalax.0024s0026, Kalax.0024s0027, Kalax.0024s0034, Kalax.0024s0053, Kalax.0024s0061, Kalax.0024s0067, Kalax.0024s0075, Kalax.0024s0081, Kalax.0024s0098, Kalax.0024s0133, Kalax.0024s0140, Kalax.0024s0142, Kalax.0024s0157, Kalax.0024s0164, Kalax.0024s0174, Kalax.0024s0179, Kalax.0025s0014, Kalax.0025s0015, Kalax.0025s0020,
Kalax.0025s0023, Kalax.0025s0036, Kalax.0025s0037, Kalax.0025s0052, Kalax.0025s0122, Kalax.0025s0129, Kalax.0025s0131, Kalax.0025s0134, Kalax.0025s0141, Kalax.0026s0006, Kalax.0026s0013, Kalax.0026s0022, Kalax.0026s0058, Kalax.0026s0072, Kalax.0026s0075, Kalax.0026s0088, Kalax.0026s0152, Kalax.0026s0157, Kalax.0026s0177, Kalax.0026s0185, Kalax.0026s0189, Kalax.0026s0190, Kalax.0026s0191, Kalax.0026s0193, Kalax.0026s0198,
Kalax.0027s0001, Kalax.0027s0002, Kalax.0027s0011, Kalax.0027s0016, Kalax.0027s0026, Kalax.0027s0049, Kalax.0027s0054, Kalax.0027s0055, Kalax.0027s0087, Kalax.0027s0096, Kalax.0027s0097, Kalax.0027s0100, Kalax.0027s0117, Kalax.0027s0143, Kalax.0027s0146, Kalax.0027s0147, Kalax.0027s0166, Kalax.0028s0040, Kalax.0028s0048, Kalax.0028s0051, Kalax.0028s0089, Kalax.0028s0105, Kalax.0028s0109, Kalax.0028s0121, Kalax.0028s0141,
Kalax.0028s0156, Kalax.0028s0161, Kalax.0028s0162, Kalax.0028s0173, Kalax.0028s0176, Kalax.0028s0184, Kalax.0028s0199, Kalax.0028s0202, Kalax.0029s0012, Kalax.0029s0015, Kalax.0029s0049, Kalax.0029s0054, Kalax.0029s0055, Kalax.0029s0075, Kalax.0029s0076, Kalax.0029s0089, Kalax.0029s0090, Kalax.0029s0119, Kalax.0029s0157, Kalax.0029s0164, Kalax.0030s0006, Kalax.0030s0018, Kalax.0030s0019, Kalax.0030s0038, Kalax.0030s0044,
Kalax.0030s0045, Kalax.0030s0068, Kalax.0030s0072, Kalax.0030s0104, Kalax.0030s0105, Kalax.0030s0120, Kalax.0030s0121, Kalax.0030s0130, Kalax.0030s0135, Kalax.0030s0145, Kalax.0030s0147, Kalax.0030s0148, Kalax.0030s0149, Kalax.0031s0004, Kalax.0031s0009, Kalax.0031s0010, Kalax.0031s0018, Kalax.0031s0020, Kalax.0031s0021, Kalax.0031s0040, Kalax.0031s0047, Kalax.0031s0061, Kalax.0031s0063, Kalax.0031s0071, Kalax.0031s0074,
Kalax.0031s0096, Kalax.0031s0097, Kalax.0031s0105, Kalax.0031s0117, Kalax.0031s0125, Kalax.0031s0129, Kalax.0031s0137, Kalax.0032s0010, Kalax.0032s0011, Kalax.0032s0025, Kalax.0032s0036, Kalax.0032s0048, Kalax.0032s0059, Kalax.0032s0062, Kalax.0032s0080, Kalax.0032s0085, Kalax.0032s0094, Kalax.0032s0095, Kalax.0032s0098, Kalax.0032s0111, Kalax.0032s0130, Kalax.0032s0143, Kalax.0032s0151, Kalax.0032s0152, Kalax.0032s0155,
Kalax.0032s0160, Kalax.0033s0023, Kalax.0033s0039, Kalax.0033s0055, Kalax.0033s0067, Kalax.0033s0079, Kalax.0033s0085, Kalax.0033s0090, Kalax.0033s0093, Kalax.0033s0101, Kalax.0033s0104, Kalax.0033s0109, Kalax.0033s0110, Kalax.0033s0115, Kalax.0034s0013, Kalax.0034s0029, Kalax.0034s0030, Kalax.0034s0050, Kalax.0034s0059, Kalax.0034s0060, Kalax.0034s0063, Kalax.0034s0065, Kalax.0034s0089, Kalax.0034s0098, Kalax.0034s0099,
Kalax.0034s0110, Kalax.0034s0114, Kalax.0034s0115, Kalax.0034s0136, Kalax.0034s0142, Kalax.0034s0143, Kalax.0034s0144, Kalax.0034s0150, Kalax.0034s0152, Kalax.0034s0154, Kalax.0034s0158, Kalax.0034s0164, Kalax.0034s0174, Kalax.0035s0033, Kalax.0035s0036, Kalax.0035s0041, Kalax.0035s0042, Kalax.0035s0043, Kalax.0035s0048, Kalax.0035s0066, Kalax.0035s0081, Kalax.0035s0086, Kalax.0035s0091, Kalax.0035s0101, Kalax.0035s0109,
Kalax.0035s0114, Kalax.0035s0125, Kalax.0035s0137, Kalax.0036s0026, Kalax.0036s0046, Kalax.0036s0047, Kalax.0036s0062, Kalax.0036s0064, Kalax.0036s0067, Kalax.0036s0084, Kalax.0036s0096, Kalax.0036s0103, Kalax.0036s0132, Kalax.0036s0133, Kalax.0036s0136, Kalax.0036s0140, Kalax.0036s0143, Kalax.0036s0144, Kalax.0036s0147, Kalax.0037s0003, Kalax.0037s0005, Kalax.0037s0011, Kalax.0037s0022, Kalax.0037s0026, Kalax.0037s0030,
Kalax.0037s0035, Kalax.0037s0060, Kalax.0037s0074, Kalax.0037s0095, Kalax.0037s0117, Kalax.0037s0148, Kalax.0038s0012, Kalax.0038s0013, Kalax.0038s0035, Kalax.0038s0037, Kalax.0038s0038, Kalax.0038s0039, Kalax.0038s0040, Kalax.0038s0052, Kalax.0038s0086, Kalax.0038s0119, Kalax.0038s0120, Kalax.0038s0138, Kalax.0038s0139, Kalax.0038s0140, Kalax.0038s0145, Kalax.0038s0182, Kalax.0039s0031, Kalax.0039s0035, Kalax.0039s0042,
Kalax.0039s0048, Kalax.0039s0063, Kalax.0039s0072, Kalax.0039s0073, Kalax.0039s0078, Kalax.0039s0086, Kalax.0039s0087, Kalax.0039s0095, Kalax.0039s0096, Kalax.0039s0104, Kalax.0039s0111, Kalax.0039s0121, Kalax.0039s0143, Kalax.0040s0003, Kalax.0040s0053, Kalax.0040s0054, Kalax.0040s0066, Kalax.0040s0078, Kalax.0040s0080, Kalax.0040s0097, Kalax.0040s0099, Kalax.0040s0114, Kalax.0040s0117, Kalax.0041s0018, Kalax.0041s0019,
Kalax.0041s0030, Kalax.0041s0039, Kalax.0041s0040, Kalax.0041s0061, Kalax.0041s0088, Kalax.0041s0102, Kalax.0041s0103, Kalax.0041s0108, Kalax.0041s0132, Kalax.0041s0138, Kalax.0041s0139, Kalax.0042s0007, Kalax.0042s0011, Kalax.0042s0034, Kalax.0042s0040, Kalax.0042s0041, Kalax.0042s0050, Kalax.0042s0060, Kalax.0042s0077, Kalax.0042s0081, Kalax.0042s0090, Kalax.0042s0100, Kalax.0042s0103, Kalax.0042s0106, Kalax.0042s0107,
Kalax.0042s0110, Kalax.0042s0124, Kalax.0042s0147, Kalax.0042s0153, Kalax.0042s0154, Kalax.0042s0162, Kalax.0043s0002, Kalax.0043s0003, Kalax.0043s0012, Kalax.0043s0024, Kalax.0043s0047, Kalax.0043s0051, Kalax.0043s0068, Kalax.0043s0087, Kalax.0043s0092, Kalax.0043s0117, Kalax.0043s0135, Kalax.0044s0011, Kalax.0044s0044, Kalax.0044s0057, Kalax.0044s0082, Kalax.0044s0084, Kalax.0044s0101, Kalax.0044s0132, Kalax.0044s0135,
Kalax.0044s0151, Kalax.0045s0039, Kalax.0045s0048, Kalax.0045s0049, Kalax.0045s0050, Kalax.0045s0054, Kalax.0045s0055, Kalax.0045s0063, Kalax.0045s0065, Kalax.0045s0066, Kalax.0045s0072, Kalax.0045s0092, Kalax.0045s0101, Kalax.0045s0110, Kalax.0045s0112, Kalax.0045s0115, Kalax.0045s0117, Kalax.0045s0148, Kalax.0045s0151, Kalax.0046s0010, Kalax.0046s0023, Kalax.0046s0037, Kalax.0046s0038, Kalax.0046s0081, Kalax.0046s0086,
Kalax.0046s0087, Kalax.0046s0106, Kalax.0047s0036, Kalax.0047s0045, Kalax.0047s0053, Kalax.0047s0054, Kalax.0047s0056, Kalax.0047s0066, Kalax.0047s0085, Kalax.0047s0092, Kalax.0047s0093, Kalax.0047s0097, Kalax.0048s0019, Kalax.0048s0031, Kalax.0048s0035, Kalax.0048s0061, Kalax.0048s0069, Kalax.0048s0079, Kalax.0048s0091, Kalax.0049s0002, Kalax.0049s0026, Kalax.0049s0034, Kalax.0049s0035, Kalax.0049s0082, Kalax.0049s0086,
Kalax.0049s0088, Kalax.0049s0095, Kalax.0049s0101, Kalax.0049s0105, Kalax.0049s0140, Kalax.0049s0150, Kalax.0050s0033, Kalax.0050s0047, Kalax.0050s0066, Kalax.0050s0083, Kalax.0050s0103, Kalax.0050s0106, Kalax.0050s0118, Kalax.0051s0011, Kalax.0051s0032, Kalax.0051s0051, Kalax.0051s0065, Kalax.0051s0070, Kalax.0051s0084, Kalax.0051s0089, Kalax.0051s0090, Kalax.0051s0093, Kalax.0051s0101, Kalax.0051s0106, Kalax.0051s0118,
Kalax.0051s0123, Kalax.0052s0001, Kalax.0052s0009, Kalax.0052s0015, Kalax.0052s0017, Kalax.0052s0019, Kalax.0052s0034, Kalax.0052s0051, Kalax.0052s0060, Kalax.0052s0066, Kalax.0052s0121, Kalax.0052s0126, Kalax.0053s0008, Kalax.0053s0009, Kalax.0053s0030, Kalax.0053s0031, Kalax.0053s0032, Kalax.0053s0043, Kalax.0053s0052, Kalax.0053s0085, Kalax.0053s0093, Kalax.0053s0097, Kalax.0053s0100, Kalax.0053s0133, Kalax.0053s0144,
Kalax.0054s0019, Kalax.0054s0029, Kalax.0054s0030, Kalax.0054s0045, Kalax.0054s0046, Kalax.0054s0074, Kalax.0054s0077, Kalax.0054s0092, Kalax.0054s0099, Kalax.0054s0100, Kalax.0054s0122, Kalax.0054s0126, Kalax.0055s0018, Kalax.0055s0022, Kalax.0055s0025, Kalax.0055s0032, Kalax.0055s0058, Kalax.0055s0064, Kalax.0055s0082, Kalax.0055s0100, Kalax.0055s0140, Kalax.0056s0004, Kalax.0056s0039, Kalax.0056s0059, Kalax.0056s0071,
Kalax.0056s0080, Kalax.0056s0081, Kalax.0056s0083, Kalax.0056s0105, Kalax.0056s0109, Kalax.0056s0114, Kalax.0056s0138, Kalax.0057s0017, Kalax.0057s0036, Kalax.0057s0037, Kalax.0057s0039, Kalax.0057s0044, Kalax.0057s0067, Kalax.0057s0068, Kalax.0057s0071, Kalax.0057s0074, Kalax.0057s0087, Kalax.0057s0107, Kalax.0057s0116, Kalax.0057s0130, Kalax.0057s0138, Kalax.0058s0004, Kalax.0058s0023, Kalax.0058s0031, Kalax.0058s0047,
Kalax.0058s0092, Kalax.0058s0093, Kalax.0058s0106, Kalax.0058s0112, Kalax.0058s0123, Kalax.0059s0001, Kalax.0059s0078, Kalax.0060s0011, Kalax.0060s0037, Kalax.0060s0066, Kalax.0060s0086, Kalax.0060s0109, Kalax.0060s0146, Kalax.0060s0147, Kalax.0061s0011, Kalax.0061s0041, Kalax.0061s0065, Kalax.0061s0067, Kalax.0061s0071, Kalax.0061s0095, Kalax.0061s0096, Kalax.0061s0099, Kalax.0061s0128, Kalax.0061s0129, Kalax.0061s0139,
Kalax.0062s0025, Kalax.0062s0083, Kalax.0062s0103, Kalax.0063s0007, Kalax.0063s0009, Kalax.0063s0019, Kalax.0063s0024, Kalax.0063s0036, Kalax.0063s0052, Kalax.0063s0091, Kalax.0063s0130, Kalax.0063s0139, Kalax.0063s0141, Kalax.0063s0144, Kalax.0064s0002, Kalax.0064s0003, Kalax.0064s0031, Kalax.0064s0035, Kalax.0064s0040, Kalax.0064s0057, Kalax.0064s0063, Kalax.0064s0071, Kalax.0064s0088, Kalax.0064s0099, Kalax.0065s0002,
Kalax.0065s0030, Kalax.0065s0050, Kalax.0065s0066, Kalax.0065s0089, Kalax.0065s0093, Kalax.0065s0107, Kalax.0065s0112, Kalax.0065s0116, Kalax.0066s0006, Kalax.0066s0007, Kalax.0066s0012, Kalax.0066s0052, Kalax.0066s0083, Kalax.0066s0087, Kalax.0066s0089, Kalax.0066s0094, Kalax.0067s0032, Kalax.0067s0035, Kalax.0067s0038, Kalax.0067s0039, Kalax.0067s0044, Kalax.0067s0049, Kalax.0067s0052, Kalax.0067s0062, Kalax.0067s0073,
Kalax.0067s0109, Kalax.0067s0112, Kalax.0068s0026, Kalax.0068s0071, Kalax.0068s0072, Kalax.0068s0081, Kalax.0068s0090, Kalax.0068s0096, Kalax.0068s0102, Kalax.0068s0106, Kalax.0069s0003, Kalax.0069s0017, Kalax.0069s0025, Kalax.0069s0033, Kalax.0069s0050, Kalax.0069s0106, Kalax.0070s0007, Kalax.0070s0011, Kalax.0070s0022, Kalax.0070s0051, Kalax.0070s0070, Kalax.0070s0074, Kalax.0070s0078, Kalax.0071s0019, Kalax.0071s0051,
Kalax.0071s0059, Kalax.0071s0061, Kalax.0071s0064, Kalax.0071s0077, Kalax.0071s0078, Kalax.0072s0015, Kalax.0072s0062, Kalax.0072s0071, Kalax.0072s0083, Kalax.0072s0094, Kalax.0073s0001, Kalax.0073s0016, Kalax.0073s0021, Kalax.0073s0024, Kalax.0073s0045, Kalax.0073s0055, Kalax.0073s0060, Kalax.0073s0084, Kalax.0073s0087, Kalax.0073s0092, Kalax.0073s0094, Kalax.0073s0095, Kalax.0074s0046, Kalax.0074s0047, Kalax.0075s0010,
Kalax.0075s0062, Kalax.0076s0006, Kalax.0076s0007, Kalax.0076s0019, Kalax.0076s0030, Kalax.0076s0036, Kalax.0076s0041, Kalax.0076s0056, Kalax.0076s0084, Kalax.0077s0010, Kalax.0077s0050, Kalax.0077s0074, Kalax.0077s0084, Kalax.0078s0045, Kalax.0078s0086, Kalax.0078s0092, Kalax.0079s0008, Kalax.0079s0010, Kalax.0079s0017, Kalax.0079s0021, Kalax.0079s0069, Kalax.0079s0077, Kalax.0080s0015, Kalax.0080s0016, Kalax.0080s0032,
Kalax.0080s0040, Kalax.0081s0022, Kalax.0081s0070, Kalax.0081s0091, Kalax.0082s0039, Kalax.0082s0040, Kalax.0082s0055, Kalax.0082s0086, Kalax.0083s0003, Kalax.0083s0014, Kalax.0083s0024, Kalax.0083s0036, Kalax.0083s0056, Kalax.0084s0009, Kalax.0084s0017, Kalax.0084s0039, Kalax.0084s0045, Kalax.0084s0099, Kalax.0084s0103, Kalax.0085s0013, Kalax.0085s0024, Kalax.0085s0026, Kalax.0085s0027, Kalax.0085s0035, Kalax.0085s0045,
Kalax.0085s0075, Kalax.0085s0076, Kalax.0085s0119, Kalax.0086s0009, Kalax.0086s0038, Kalax.0086s0047, Kalax.0086s0049, Kalax.0086s0055, Kalax.0086s0067, Kalax.0086s0078, Kalax.0086s0091, Kalax.0087s0005, Kalax.0087s0014, Kalax.0087s0015, Kalax.0087s0023, Kalax.0087s0026, Kalax.0087s0027, Kalax.0087s0069, Kalax.0087s0082, Kalax.0088s0012, Kalax.0088s0015, Kalax.0088s0053, Kalax.0088s0057, Kalax.0088s0064, Kalax.0088s0088,
Kalax.0088s0097, Kalax.0089s0031, Kalax.0089s0038, Kalax.0089s0043, Kalax.0089s0049, Kalax.0089s0071, Kalax.0089s0099, Kalax.0090s0013, Kalax.0090s0020, Kalax.0090s0028, Kalax.0090s0043, Kalax.0090s0061, Kalax.0091s0002, Kalax.0091s0003, Kalax.0091s0004, Kalax.0091s0015, Kalax.0091s0022, Kalax.0091s0041, Kalax.0091s0047, Kalax.0091s0049, Kalax.0091s0053, Kalax.0091s0059, Kalax.0091s0061, Kalax.0091s0074, Kalax.0091s0082,
Kalax.0091s0089, Kalax.0091s0090, Kalax.0091s0115, Kalax.0092s0002, Kalax.0092s0024, Kalax.0092s0033, Kalax.0092s0034, Kalax.0092s0044, Kalax.0092s0082, Kalax.0092s0097, Kalax.0093s0021, Kalax.0093s0022, Kalax.0093s0036, Kalax.0093s0058, Kalax.0093s0077, Kalax.0094s0030, Kalax.0094s0031, Kalax.0094s0052, Kalax.0094s0065, Kalax.0095s0003, Kalax.0095s0014, Kalax.0095s0020, Kalax.0095s0054, Kalax.0095s0071, Kalax.0095s0076,
Kalax.0096s0032, Kalax.0096s0033, Kalax.0096s0044, Kalax.0096s0053, Kalax.0096s0067, Kalax.0097s0001, Kalax.0097s0004, Kalax.0097s0022, Kalax.0097s0025, Kalax.0097s0038, Kalax.0097s0071, Kalax.0097s0082, Kalax.0097s0084, Kalax.0098s0004, Kalax.0098s0028, Kalax.0098s0029, Kalax.0098s0035, Kalax.0098s0064, Kalax.0099s0010, Kalax.0099s0037, Kalax.0099s0041, Kalax.0099s0051, Kalax.0099s0056, Kalax.0099s0060, Kalax.0099s0070,
Kalax.0099s0071, Kalax.0099s0075, Kalax.0099s0080, Kalax.0099s0082, Kalax.0100s0010, Kalax.0100s0032, Kalax.0100s0034, Kalax.0100s0036, Kalax.0100s0066, Kalax.0100s0071, Kalax.0100s0072, Kalax.0100s0077, Kalax.0100s0087, Kalax.0100s0089, Kalax.0101s0004, Kalax.0101s0033, Kalax.0101s0034, Kalax.0101s0037, Kalax.0102s0040, Kalax.0102s0073, Kalax.0102s0079, Kalax.0102s0080, Kalax.0103s0014, Kalax.0103s0022, Kalax.0103s0025,
Kalax.0103s0028, Kalax.0103s0029, Kalax.0103s0042, Kalax.0103s0078, Kalax.0103s0085, Kalax.0103s0092, Kalax.0103s0100, Kalax.0104s0030, Kalax.0104s0036, Kalax.0104s0040, Kalax.0104s0042, Kalax.0104s0057, Kalax.0104s0058, Kalax.0104s0065, Kalax.0104s0075, Kalax.0104s0076, Kalax.0104s0082, Kalax.0104s0088, Kalax.0104s0090, Kalax.0104s0103, Kalax.0105s0003, Kalax.0105s0011, Kalax.0105s0013, Kalax.0105s0033, Kalax.0105s0044,
Kalax.0105s0058, Kalax.0106s0019, Kalax.0106s0042, Kalax.0106s0047, Kalax.0106s0055, Kalax.0106s0071, Kalax.0107s0015, Kalax.0107s0016, Kalax.0107s0017, Kalax.0107s0018, Kalax.0107s0065, Kalax.0108s0006, Kalax.0108s0015, Kalax.0108s0027, Kalax.0108s0040, Kalax.0108s0053, Kalax.0108s0068, Kalax.0109s0004, Kalax.0109s0005, Kalax.0109s0009, Kalax.0109s0014, Kalax.0109s0015, Kalax.0109s0023, Kalax.0109s0025, Kalax.0109s0029,
Kalax.0109s0030, Kalax.0109s0045, Kalax.0109s0054, Kalax.0109s0055, Kalax.0109s0058, Kalax.0109s0067, Kalax.0109s0081, Kalax.0109s0088, Kalax.0109s0099, Kalax.0109s0100, Kalax.0109s0102, Kalax.0110s0017, Kalax.0110s0023, Kalax.0110s0033, Kalax.0110s0048, Kalax.0110s0057, Kalax.0110s0082, Kalax.0111s0022, Kalax.0111s0041, Kalax.0111s0044, Kalax.0111s0045, Kalax.0111s0083, Kalax.0112s0013, Kalax.0112s0015, Kalax.0112s0036,
Kalax.0112s0037, Kalax.0112s0081, Kalax.0112s0093, Kalax.0113s0002, Kalax.0113s0011, Kalax.0113s0044, Kalax.0114s0051, Kalax.0114s0072, Kalax.0114s0076, Kalax.0114s0092, Kalax.0114s0097, Kalax.0114s0098, Kalax.0114s0101, Kalax.0114s0102, Kalax.0114s0110, Kalax.0114s0113, Kalax.0114s0116, Kalax.0114s0118, Kalax.0114s0120, Kalax.0115s0027, Kalax.0115s0032, Kalax.0115s0034, Kalax.0115s0087, Kalax.0115s0089, Kalax.0115s0095,
Kalax.0115s0107, Kalax.0116s0003, Kalax.0116s0050, Kalax.0116s0056, Kalax.0116s0066, Kalax.0116s0067, Kalax.0116s0068, Kalax.0117s0008, Kalax.0117s0048, Kalax.0117s0052, Kalax.0117s0060, Kalax.0117s0063, Kalax.0117s0068, Kalax.0117s0091, Kalax.0118s0001, Kalax.0118s0004, Kalax.0118s0019, Kalax.0118s0037, Kalax.0118s0057, Kalax.0118s0086, Kalax.0119s0003, Kalax.0119s0011, Kalax.0119s0023, Kalax.0120s0001, Kalax.0120s0020
